# Homologous recombination - Mycobacterium paraintracellulare
KEGG pathway mir03440
Organism: Mycobacterium paraintracellulare (Prokaryotes > Bacteria > Actinomycetota > Mycobacterium)
Derived from the reference map by orthology, which does not show that the pathway is active here.
Class: Genetic Information Processing > Replication and repair

Homologous recombination (HR) is essential for the accurate repair of DNA double-strand breaks (DSBs), potentially lethal lesions. HR takes place in the late S-G2 phase of the cell cycle and involves the generation of a single-stranded region of DNA, followed by strand invasion, formation of a Holliday junction, DNA synthesis using the intact strand as a template, branch migration and resolution. It is investigated that RecA/Rad51 family proteins play a central role. The breast cancer susceptibility protein Brca2 and the RecQ helicase BLM (Bloom syndrome mutated) are tumor suppressors that maintain genome integrity, at least in part, through HR.

[Genes]
OCQ_00710: single-stranded DNA-binding protein [K03111]
OCQ_15190: hypothetical protein [K03111]
OCQ_00030: recombination protein F [K03629]
OCQ_18840: DNA repair protein RecO [K03584]
OCQ_03420: recombination protein RecR [K06187]
OCQ_35760: recombinase [K03553]
OCQ_30650: DNA polymerase I [K02335; EC 2.7.7.7]
OCQ_34240: holliday junction DNA helicase motor protein [K03550]
OCQ_34230: holliday junction DNA helicase RuvB [K03551; EC 5.6.2.4]
OCQ_34250: holliday junction resolvase [K01159; EC 3.1.21.10]
OCQ_37560: ATP-dependent DNA helicase RecG [K03655; EC 5.6.2.4]
OCQ_45500: exodeoxyribonuclease V, beta subunit [K03582; EC 3.1.11.5]
OCQ_45490: exodeoxyribonuclease V, gamma subunit [K03583; EC 3.1.11.5]
OCQ_45510: hypothetical protein [K03581; EC 3.1.11.5]
OCQ_31360: DNA polymerase III subunit alpha [K02337; EC 2.7.7.7]
OCQ_00020: DNA polymerase III subunit beta [K02338; EC 2.7.7.7]
OCQ_03360: DNA polymerase III subunit gamma and tau [K02343; EC 2.7.7.7]
OCQ_15870: hypothetical protein [K02340; EC 2.7.7.7]
OCQ_04490: DNA-directed DNA polymerase III subunit delta [K02341; EC 2.7.7.7]
OCQ_03460: DNA polymerase III subunit epsilon [K02342; EC 2.7.7.7]
OCQ_21600: hypothetical protein [K02342; EC 2.7.7.7]
OCQ_33360: primosome assembly protein PriA [K04066; EC 5.6.2.4]
